A KEGG organism pathway
Organism: Mucinivorans hirudinis (Prokaryotes > Bacteria > Bacteroidota > Mucinivorans)
Derived from the reference map by orthology, which does not show that the pathway is active here.

Reaction sequence 1 (genes listed for only part of it):
(1) Tetrahydrofolate <=> 5,10-Methylenetetrahydrofolate. 5,10-Methylenetetrahydrofolate + Glycine + H2O <=> Tetrahydrofolate + L-Serine (R00945, EC 2.1.2.1). Catalysed by glycine hydroxymethyltransferase: BN938_2027.
(2) 5,10-Methylenetetrahydrofolate <=> 5,10-Methenyltetrahydrofolate. 5,10-Methylenetetrahydrofolate + NADP+ <=> 5,10-Methenyltetrahydrofolate + NADPH (R01220, EC 1.5.1.5). Catalysed by methylenetetrahydrofolate dehydrogenase (NADP+) / methenyltetrahydrofolate cyclohydrolase: BN938_1274.
(3) 5,10-Methenyltetrahydrofolate <=> 10-Formyltetrahydrofolate. 5,10-Methenyltetrahydrofolate + H2O <=> 10-Formyltetrahydrofolate + H+ (R01655, EC 3.5.4.9). Catalysed by methylenetetrahydrofolate dehydrogenase (NADP+) / methenyltetrahydrofolate cyclohydrolase: BN938_1274.
(4) 10-Formyltetrahydrofolate <=> Tetrahydrofolate. Reaction R00943. No gene is listed for this step.

Further reactions:
- 5-Methyltetrahydrofolate <=> Tetrahydrofolate. 5-Methyltetrahydrofolate + L-Homocysteine <=> Tetrahydrofolate + L-Methionine (R00946, EC 2.1.1.13). Catalysed by 5-methyltetrahydrofolate--homocysteine methyltransferase: BN938_2851.
- Tetrahydrofolate <=> 5,10-Methylenetetrahydrofolate. [Protein]-S8-aminomethyldihydrolipoyllysine + Tetrahydrofolate <=> Dihydrolipoylprotein + 5,10-Methylenetetrahydrofolate + Ammonia (R04125, EC 2.1.2.10). Catalysed by glycine cleavage system T protein (aminomethyltransferase): BN938_0961.
- 5,10-Methylenetetrahydrofolate <=> Dihydrofolate. dUMP + 5,10-Methylenetetrahydrofolate <=> Dihydrofolate + dTMP (R02101, EC 2.1.1.45). Catalysed by thymidylate synthase: BN938_1427.
- Dihydrofolate <=> Tetrahydrofolate. Tetrahydrofolate + NAD+ <=> Dihydrofolate + NADH + H+ (R00936, EC 1.5.1.3). Catalysed by dihydrofolate reductase: BN938_3055.
- Dihydrofolate <=> Tetrahydrofolate. Tetrahydrofolate + NADP+ <=> Dihydrofolate + NADPH + H+ (R00939, EC 1.5.1.3). Catalysed by dihydrofolate reductase: BN938_3055.
- 5,10-Methylenetetrahydrofolate => 5-Methyltetrahydrofolate. 5-Methyltetrahydrofolate + NAD+ <=> 5,10-Methylenetetrahydrofolate + NADH + H+ (R07168, EC 1.5.1.54). Catalysed by methylenetetrahydrofolate reductase (NADH): BN938_0035.
- 5,10-Methenyltetrahydrofolate => Folinic acid. Folinic acid <=> 5,10-Methenyltetrahydrofolate + H2O (R02300, EC 2.1.2.10). Catalysed by glycine cleavage system T protein (aminomethyltransferase): BN938_0961.
- 5,10-Methenyltetrahydrofolate <=> 5-Formiminotetrahydrofolate. 5-Formiminotetrahydrofolate + H+ <=> 5,10-Methenyltetrahydrofolate + Ammonia (R02302, EC 4.3.1.4). Catalysed by glutamate formiminotransferase / formiminotetrahydrofolate cyclodeaminase: BN938_0810.
- 5-Formiminotetrahydrofolate <=> Tetrahydrofolate. 5-Formiminotetrahydrofolate + L-Glutamate <=> Tetrahydrofolate + N-Formimino-L-glutamate (R02287, EC 2.1.2.5). Catalysed by glutamate formiminotransferase / formiminotetrahydrofolate cyclodeaminase: BN938_0810.
- 5,10-Methenyltetrahydrofolate => Tetrahydrofolate. 5'-Phosphoribosylglycinamide + 5,10-Methenyltetrahydrofolate + H2O <=> 5'-Phosphoribosyl-N-formylglycinamide + Tetrahydrofolate (R04326, EC 2.1.2.2). Catalysed by phosphoribosylglycinamide formyltransferase 1: BN938_2040.
- Folinic acid => Tetrahydrofolate. Folinic acid + L-Glutamate <=> Tetrahydrofolate + N-Formyl-L-glutamate (R03189, EC 2.1.2.5). Catalysed by glutamate formiminotransferase / formiminotetrahydrofolate cyclodeaminase: BN938_0810.
- 10-Formyltetrahydrofolate => Tetrahydrofolate. L-Methionyl-tRNA + 10-Formyltetrahydrofolate <=> Tetrahydrofolate + N-Formylmethionyl-tRNA (R03940, EC 2.1.2.9). Catalysed by methionyl-tRNA formyltransferase: BN938_0013.
- 10-Formyltetrahydrofolate <=> Tetrahydrofolate. 10-Formyltetrahydrofolate + 5'-Phosphoribosylglycinamide <=> Tetrahydrofolate + 5'-Phosphoribosyl-N-formylglycinamide (R04325, EC 2.1.2.2). Catalysed by phosphoribosylglycinamide formyltransferase 1: BN938_2040.
- 10-Formyltetrahydrofolate <=> Tetrahydrofolate. 10-Formyltetrahydrofolate + 1-(5'-Phosphoribosyl)-5-amino-4-imidazolecarboxamide <=> Tetrahydrofolate + 1-(5'-Phosphoribosyl)-5-formamido-4-imidazolecarboxamide (R04560, EC 2.1.2.3). Catalysed by phosphoribosylaminoimidazolecarboxamide formyltransferase / IMP cyclohydrolase: BN938_2018.
- Folate => Tetrahydrofolate. Tetrahydrofolate + 2 NAD+ <=> Folate + 2 NADH + 2 H+ (R00937, EC 1.5.1.3). Catalysed by dihydrofolate reductase: BN938_3055.
- Folate => Tetrahydrofolate. Tetrahydrofolate + 2 NADP+ <=> Folate + 2 NADPH + 2 H+ (R00940, EC 1.5.1.3). Catalysed by dihydrofolate reductase: BN938_3055.
- Folate <=> Dihydrofolate. Dihydrofolate + NAD+ <=> Folate + NADH + H+ (R02235, EC 1.5.1.3). Catalysed by dihydrofolate reductase: BN938_3055.
- Folate <=> Dihydrofolate. Dihydrofolate + NADP+ <=> Folate + NADPH + H+ (R02236, EC 1.5.1.3). Catalysed by dihydrofolate reductase: BN938_3055.

This pathway is One carbon pool by folate - Mucinivorans hirudinis.
KEGG pathway rbc00670
Class: Metabolism > Metabolism of cofactors and vitamins

Modules complete in this genome:
- Tetrahydrofolate biosynthesis, GTP => THF (M00126)
- Glycine cleavage system (M00621)
